MapMan bin: Photosynthesis > calvin cycle > ribulose-1,5-bisphosphat carboxylase/oxygenase (RuBisCo) activity > RuBisCo assembly > auxiliary co-chaperone (CPN10)
Species: Ananas comosus
Database: MapMan bin assignment (PLAZA 5.0)
Identifier: 1.2.1.2.3
Parent bin: Photosynthesis > calvin cycle > ribulose-1,5-bisphosphat carboxylase/oxygenase (RuBisCo) activity > RuBisCo assembly

Genes assigned to this bin (1):
- Aco029859
